MapMan bin: Protein homeostasis > ubiquitin-proteasome system > 26S proteasome > 19S regulatory particle > non-ATPase components > regulatory component RPN10
Species: Glycine max
Database: MapMan bin assignment (PLAZA 5.0)
Identifier: 19.2.5.2.2.9
Parent bin: Protein homeostasis > ubiquitin-proteasome system > 26S proteasome > 19S regulatory particle > non-ATPase components

Genes assigned to this bin (4):
LOC100780583, LOC100791370, LOC100803975, LOC100814594
